Organism: Syrrhaptes paradoxus. Proteins placed by automatic annotation (unreviewed entries).

Sub-pathway: UMP from uridine
Step 1 of 1: uridine/cytidine kinase (EC 2.7.1.48). Genes: Uck1 (SYRPAR_R07791, A0A7L3AJL6), Uck2 (SYRPAR_R11851, A0A7L3B6Y8)
  uridine + ATP = UMP + ADP + H(+) [RHEA:16825]
  cytidine + ATP = CMP + ADP + H(+) [RHEA:24674]
Step 1 of 1: uridine/cytidine kinase (EC 2.7.1.48). Genes: Uckl1_1 (SYRPAR_R07138, A0A7L3B149), Uckl1_2 (SYRPAR_R04626, A0A7L3BAB5)
  cytidine + ATP = CMP + ADP + H(+) [RHEA:24674]
  uridine + ATP = UMP + ADP + H(+) [RHEA:16825]

Pathway: UMP biosynthesis via salvage pathway (pyrimidine metabolism) in Syrrhaptes paradoxus.
